# Cytoskeleton organisation > microfilament network > actin organisation > regulator protein (SCAB)

Organism: Chara braunii
Source: MapMan bin assignment (PLAZA 5.0)

Genes assigned to this bin (3):
- CBR_g19820
- CBR_g49567
- CBR_g70724

Identifier: 20.2.3.1
Parent bin: Cytoskeleton organisation > microfilament network > actin organisation
